Gut microbiome atlas model msp_1206: Riboflavin metabolism
Organism: unclassified Clostridiales 2 (metagenomic species pangenome msp_1206)
5 reactions.
The model file names no subsystems; reactions are grouped by the subsystem or pathway that their identifiers have in BiGG, VMH, KEGG or MetaCyc, so a group may be only a fragment of its pathway.

- NADPH + H+ + 5-Amino-6--5-phosphoribosylaminouracil => NADP + 5-Amino-6--5-phosphoribitylaminouracil in the cytosol. 5-amino-6-(5-phosphoribitylamino)uracil:NADP+ 1'-oxidoreductase (EC 1.1.1.193), no gene assigned.
- H2O + 5-Amino-6--5-phosphoribitylaminouracil => Phosphate + H+ + 4--1-D-Ribitylamino-5-aminouracil in the cytosol. pyrimidine phosphatase (EC 3.1.3.-), no gene assigned.
- ATP + FMN => PPi + FAD in the cytosol. ATP:FMN adenylyltransferase (EC 2.7.7.2), no gene assigned.
- H2O + FMN => Phosphate + H+ + Riboflavin in the cytosol. Riboflavin-5-phosphate phosphohydrolase (acid optimum) (EC 3.1.3.2), no gene assigned.
- ATP + Riboflavin => ADP + FMN in the cytosol. ATP:riboflavin 5'-phosphotransferase (EC 2.7.1.26), no gene assigned.